Organism: Micromonospora rosaria. Proteins placed by automatic annotation (unreviewed entries).

Sub-pathway: UDP-N-acetyl-alpha-D-glucosamine from N-acetyl-alpha-D-glucosamine 1-phosphate
Step 1 of 1: UDP-N-acetylglucosamine diphosphorylase (EC 2.7.7.23); glucosamine-1-phosphate N-acetyltransferase (EC 2.3.1.157). Genes: glmU (AWW66_25965, A0A136PL12)
  N-acetyl-alpha-D-glucosamine 1-phosphate + UTP + H(+) = UDP-N-acetyl-alpha-D-glucosamine + diphosphate [RHEA:13509]
  alpha-D-glucosamine 1-phosphate + acetyl-CoA = N-acetyl-alpha-D-glucosamine 1-phosphate + CoA + H(+) [RHEA:13725]

Pathway: UDP-N-acetyl-alpha-D-glucosamine biosynthesis (nucleotide-sugar biosynthesis) in Micromonospora rosaria.
